Pathway: Taurine and hypotaurine metabolism - Acidovorax ebreus
KEGG pathway dia00430
Organism: Acidovorax ebreus (Prokaryotes > Bacteria > Betaproteobacteria > Diaphorobacter)
Genes are placed on KEGG's reference pathway by orthology. The organism may not use every step.
Class: Metabolism > Metabolism of other amino acids

## Phosphate acetyltransferase-acetate kinase pathway, acetyl-CoA => acetate (module M00579, complete in this genome)
Step 1: Acetyl-CoA <=> Acetyl phosphate. Acetyl-CoA + Orthophosphate <=> CoA + Acetyl phosphate (R00230, EC 2.3.1.8). Catalysed by phosphate acetyltransferase: Dtpsy_1312.
Step 2: Acetyl phosphate <=> Acetate. ATP + Acetate <=> ADP + Acetyl phosphate (R00315, EC 2.7.2.1). Catalysed by acetate kinase: Dtpsy_1295.

## Further reactions
- Taurine => 5-L-Glutamyl-taurine. (5-L-Glutamyl)-peptide + Taurine <=> Peptide + 5-L-Glutamyl-taurine (R01687, EC 2.3.2.2). Catalysed by gamma-glutamyltranspeptidase / glutathione hydrolase: Dtpsy_0011, Dtpsy_0960.

## Modules complete in this genome
- Phosphate acetyltransferase-acetate kinase pathway, acetyl-CoA => acetate (M00579)
